# Fatty acid biosynthesis - Streptococcus infantarius subsp. infantarius
KEGG pathway sif00061
Organism: Streptococcus infantarius subsp. infantarius (Prokaryotes > Bacteria > Bacilli > Streptococcus)
Projected from a reference pathway through KEGG orthologs, so not all of it need apply to this organism.
Class: Metabolism > Lipid metabolism

## Fatty acid biosynthesis, elongation (module M00083, complete in this genome)
Step 1: Acetyl-[acyl-carrier protein] + Malonyl-[acyl-carrier protein] => Acetoacetyl-[acp]. Acetyl-[acyl-carrier protein] + Malonyl-[acyl-carrier protein] <=> Acetoacetyl-[acp] + CO2 + Acyl-carrier protein (R04355, EC 2.3.1.179). Catalysed by 3-oxoacyl-[acyl-carrier-protein] synthase II: fabF (Sinf_0320).
Step 2: Acetoacetyl-[acp] <=> (3R)-3-Hydroxybutanoyl-[acyl-carrier protein]. (3R)-3-Hydroxybutanoyl-[acyl-carrier protein] + NADP+ <=> Acetoacetyl-[acp] + NADPH + H+ (R04533, EC 1.1.1.100). Catalysed by 3-oxoacyl-[acyl-carrier protein] reductase: fabG (Sinf_0319), fabG (Sinf_1465).
Step 3: (3R)-3-Hydroxybutanoyl-[acyl-carrier protein] <=> But-2-enoyl-[acyl-carrier protein]. (3R)-3-Hydroxybutanoyl-[acyl-carrier protein] <=> But-2-enoyl-[acyl-carrier protein] + H2O (R04428, EC 4.2.1.59). Catalysed by 3-hydroxyacyl-[acyl-carrier-protein] dehydratase: fabZ (Sinf_0322).
Step 4: But-2-enoyl-[acyl-carrier protein] <=> Butyryl-[acp]. Butyryl-[acp] + NAD+ <=> But-2-enoyl-[acyl-carrier protein] + NADH + H+ (R04429, EC 1.3.1.9). Catalysed by enoyl-[acyl-carrier protein] reductase II: fabK (Sinf_0317).
Step 5: Butyryl-[acp] + Malonyl-[acyl-carrier protein] => 3-Oxohexanoyl-[acp]. Butyryl-[acp] + Malonyl-[acyl-carrier protein] <=> 3-Oxohexanoyl-[acp] + CO2 + Acyl-carrier protein (R04952, EC 2.3.1.179). Catalysed by 3-oxoacyl-[acyl-carrier-protein] synthase II: fabF.
Step 6: 3-Oxohexanoyl-[acp] <=> (3R)-3-Hydroxyhexanoyl-[acyl-carrier protein]. (3R)-3-Hydroxyhexanoyl-[acyl-carrier protein] + NADP+ <=> 3-Oxohexanoyl-[acp] + NADPH + H+ (R04953, EC 1.1.1.100). Catalysed by 3-oxoacyl-[acyl-carrier protein] reductase: fabG.
Step 7: (3R)-3-Hydroxyhexanoyl-[acyl-carrier protein] <=> trans-Hex-2-enoyl-[acp]. (3R)-3-Hydroxyhexanoyl-[acyl-carrier protein] <=> trans-Hex-2-enoyl-[acp] + H2O (R04954, EC 4.2.1.59). Catalysed by 3-hydroxyacyl-[acyl-carrier-protein] dehydratase: fabZ.
Step 8: trans-Hex-2-enoyl-[acp] <=> Hexanoyl-[acp]. Hexanoyl-[acp] + NAD+ <=> trans-Hex-2-enoyl-[acp] + NADH + H+ (R04955, EC 1.3.1.9). Catalysed by enoyl-[acyl-carrier protein] reductase II: fabK.
Step 9: Hexanoyl-[acp] + Malonyl-[acyl-carrier protein] => 3-Oxooctanoyl-[acp]. Hexanoyl-[acp] + Malonyl-[acyl-carrier protein] <=> 3-Oxooctanoyl-[acp] + CO2 + Acyl-carrier protein (R04957, EC 2.3.1.179). Catalysed by 3-oxoacyl-[acyl-carrier-protein] synthase II: fabF.
Step 10: 3-Oxooctanoyl-[acp] <=> (3R)-3-Hydroxyoctanoyl-[acyl-carrier protein]. (3R)-3-Hydroxyoctanoyl-[acyl-carrier protein] + NADP+ <=> 3-Oxooctanoyl-[acp] + NADPH + H+ (R04536, EC 1.1.1.100). Catalysed by 3-oxoacyl-[acyl-carrier protein] reductase: fabG.
Step 11: (3R)-3-Hydroxyoctanoyl-[acyl-carrier protein] <=> trans-Oct-2-enoyl-[acp]. (3R)-3-Hydroxyoctanoyl-[acyl-carrier protein] <=> trans-Oct-2-enoyl-[acp] + H2O (R04537, EC 4.2.1.59). Catalysed by 3-hydroxyacyl-[acyl-carrier-protein] dehydratase: fabZ.
Step 12: trans-Oct-2-enoyl-[acp] <=> Octanoyl-[acp]. Octanoyl-[acp] + NAD+ <=> trans-Oct-2-enoyl-[acp] + NADH + H+ (R04958, EC 1.3.1.9). Catalysed by enoyl-[acyl-carrier protein] reductase II: fabK.
Step 13: Octanoyl-[acp] + Malonyl-[acyl-carrier protein] => 3-Oxodecanoyl-[acp]. Octanoyl-[acp] + Malonyl-[acyl-carrier protein] <=> 3-Oxodecanoyl-[acp] + CO2 + Acyl-carrier protein (R04960, EC 2.3.1.179). Catalysed by 3-oxoacyl-[acyl-carrier-protein] synthase II: fabF.
Step 14: 3-Oxodecanoyl-[acp] <=> (3R)-3-Hydroxydecanoyl-[acyl-carrier protein]. (3R)-3-Hydroxydecanoyl-[acyl-carrier protein] + NADP+ <=> 3-Oxodecanoyl-[acp] + NADPH (R04534, EC 1.1.1.100). Catalysed by 3-oxoacyl-[acyl-carrier protein] reductase: fabG.
Step 15: (3R)-3-Hydroxydecanoyl-[acyl-carrier protein] <=> trans-Dec-2-enoyl-[acp]. (3R)-3-Hydroxydecanoyl-[acyl-carrier protein] <=> trans-Dec-2-enoyl-[acp] + H2O (R04535, EC 4.2.1.59). Catalysed by 3-hydroxyacyl-[acyl-carrier-protein] dehydratase: fabZ.
Step 16: trans-Dec-2-enoyl-[acp] <=> Decanoyl-[acp]. Decanoyl-[acp] + NAD+ <=> trans-Dec-2-enoyl-[acp] + NADH + H+ (R04961, EC 1.3.1.9). Catalysed by enoyl-[acyl-carrier protein] reductase II: fabK.
Step 17: Decanoyl-[acp] + Malonyl-[acyl-carrier protein] => 3-Oxododecanoyl-[acp]. Decanoyl-[acp] + Malonyl-[acyl-carrier protein] <=> 3-Oxododecanoyl-[acp] + CO2 + Acyl-carrier protein (R04963, EC 2.3.1.179). Catalysed by 3-oxoacyl-[acyl-carrier-protein] synthase II: fabF.
Step 18: 3-Oxododecanoyl-[acp] <=> (3R)-3-Hydroxydodecanoyl-[acyl-carrier protein]. (3R)-3-Hydroxydodecanoyl-[acyl-carrier protein] + NADP+ <=> 3-Oxododecanoyl-[acp] + NADPH + H+ (R04964, EC 1.1.1.100). Catalysed by 3-oxoacyl-[acyl-carrier protein] reductase: fabG.
Step 19: (3R)-3-Hydroxydodecanoyl-[acyl-carrier protein] <=> trans-Dodec-2-enoyl-[acp]. (3R)-3-Hydroxydodecanoyl-[acyl-carrier protein] <=> trans-Dodec-2-enoyl-[acp] + H2O (R04965, EC 4.2.1.59). Catalysed by 3-hydroxyacyl-[acyl-carrier-protein] dehydratase: fabZ.
Step 20: trans-Dodec-2-enoyl-[acp] <=> Dodecanoyl-[acyl-carrier protein]. Dodecanoyl-[acyl-carrier protein] + NAD+ <=> trans-Dodec-2-enoyl-[acp] + NADH + H+ (R04724, EC 1.3.1.9). Catalysed by enoyl-[acyl-carrier protein] reductase II: fabK.
Step 21: Dodecanoyl-[acyl-carrier protein] + Malonyl-[acyl-carrier protein] => 3-Oxotetradecanoyl-[acp]. Dodecanoyl-[acyl-carrier protein] + Malonyl-[acyl-carrier protein] <=> 3-Oxotetradecanoyl-[acp] + CO2 + Acyl-carrier protein (R04726, EC 2.3.1.179). Catalysed by 3-oxoacyl-[acyl-carrier-protein] synthase II: fabF.
Step 22: 3-Oxotetradecanoyl-[acp] <=> (3R)-3-Hydroxytetradecanoyl-[acyl-carrier protein]. (3R)-3-Hydroxytetradecanoyl-[acyl-carrier protein] + NADP+ <=> 3-Oxotetradecanoyl-[acp] + NADPH + H+ (R04566, EC 1.1.1.100). Catalysed by 3-oxoacyl-[acyl-carrier protein] reductase: fabG.
Step 23: (3R)-3-Hydroxytetradecanoyl-[acyl-carrier protein] <=> trans-Tetradec-2-enoyl-[acp]. (3R)-3-Hydroxytetradecanoyl-[acyl-carrier protein] <=> trans-Tetradec-2-enoyl-[acp] + H2O (R04568, EC 4.2.1.59). Catalysed by 3-hydroxyacyl-[acyl-carrier-protein] dehydratase: fabZ.
Step 24: trans-Tetradec-2-enoyl-[acp] <=> Tetradecanoyl-[acp]. Tetradecanoyl-[acp] + NAD+ <=> trans-Tetradec-2-enoyl-[acp] + NADH + H+ (R04966, EC 1.3.1.9). Catalysed by enoyl-[acyl-carrier protein] reductase II: fabK.
Step 25: Tetradecanoyl-[acp] + Malonyl-[acyl-carrier protein] => 3-Oxohexadecanoyl-[acp]. Tetradecanoyl-[acp] + Malonyl-[acyl-carrier protein] <=> 3-Oxohexadecanoyl-[acp] + CO2 + Acyl-carrier protein (R04968, EC 2.3.1.179). Catalysed by 3-oxoacyl-[acyl-carrier-protein] synthase II: fabF.
Step 26: 3-Oxohexadecanoyl-[acp] <=> (3R)-3-Hydroxypalmitoyl-[acyl-carrier protein]. (3R)-3-Hydroxypalmitoyl-[acyl-carrier protein] + NADP+ <=> 3-Oxohexadecanoyl-[acp] + NADPH + H+ (R04543, EC 1.1.1.100). Catalysed by 3-oxoacyl-[acyl-carrier protein] reductase: fabG.
Step 27: (3R)-3-Hydroxypalmitoyl-[acyl-carrier protein] <=> trans-Hexadec-2-enoyl-[acp]. (3R)-3-Hydroxypalmitoyl-[acyl-carrier protein] <=> trans-Hexadec-2-enoyl-[acp] + H2O (R04544, EC 4.2.1.59). Catalysed by 3-hydroxyacyl-[acyl-carrier-protein] dehydratase: fabZ.
Step 28: trans-Hexadec-2-enoyl-[acp] <=> Hexadecanoyl-[acp]. Hexadecanoyl-[acp] + NAD+ <=> trans-Hexadec-2-enoyl-[acp] + NADH + H+ (R04969, EC 1.3.1.9). Catalysed by enoyl-[acyl-carrier protein] reductase II: fabK.

## Fatty acid biosynthesis, initiation (module M00082, complete in this genome)
Step 1: Acetyl-CoA <=> Malonyl-CoA. ATP + Acetyl-CoA + HCO3- <=> ADP + Orthophosphate + Malonyl-CoA (R00742, EC 6.4.1.2). Catalysed by acetyl-CoA carboxylase, biotin carboxylase subunit: accC (Sinf_0323); acetyl-CoA carboxylase carboxyl transferase subunit alpha: accA (Sinf_0325); acetyl-CoA carboxylase carboxyl transferase subunit beta: accD (Sinf_0324); acetyl-CoA carboxylase biotin carboxyl carrier protein: accB (Sinf_0321).
Step 2: Malonyl-CoA => Malonyl-[acyl-carrier protein]. Malonyl-CoA + Acyl-carrier protein <=> CoA + Malonyl-[acyl-carrier protein] (R01626, EC 2.3.1.39). Catalysed by [acyl-carrier-protein] S-malonyltransferase: fabD (Sinf_0318).
Step 3: From the substrate of step 1: Acetyl-CoA => Acetyl-[acyl-carrier protein]. Reaction R01624. No gene is listed for this step.
Step 4: Acetyl-[acyl-carrier protein] + Malonyl-[acyl-carrier protein] => Acetoacetyl-[acp]. Reaction R04355 (fabF), as in step 1 of module M00083.
- Alternative to steps 3-4: Acetyl-CoA + Malonyl-[acyl-carrier protein] => Acetoacetyl-[acp]. Acetyl-CoA + Malonyl-[acyl-carrier protein] <=> Acetoacetyl-[acp] + CoA + CO2 (R10707, EC 2.3.1.180). Catalysed by 3-oxoacyl-[acyl-carrier-protein] synthase III: fabH (Sinf_0315).

## Further reactions
- Acyl-[acyl-carrier protein] + Malonyl-[acyl-carrier protein] => 3-Oxoacyl-[acyl-carrier protein]. Acyl-[acyl-carrier protein] + Malonyl-[acyl-carrier protein] <=> 3-Oxoacyl-[acyl-carrier protein] + CO2 + Acyl-carrier protein (R02768, EC 2.3.1.179). Catalysed by 3-oxoacyl-[acyl-carrier-protein] synthase II: fabF.
- 3-Oxoacyl-[acyl-carrier protein] <=> (3R)-3-Hydroxyacyl-[acyl-carrier protein]. (3R)-3-Hydroxyacyl-[acyl-carrier protein] + NADP+ <=> 3-Oxoacyl-[acyl-carrier protein] + NADPH + H+ (R02767, EC 1.1.1.100). Catalysed by 3-oxoacyl-[acyl-carrier protein] reductase: fabG.
- (3R)-3-Hydroxyacyl-[acyl-carrier protein] <=> trans-2,3-Dehydroacyl-[acyl-carrier protein]. (3R)-3-Hydroxyacyl-[acyl-carrier protein] <=> trans-2,3-Dehydroacyl-[acyl-carrier protein] + H2O (R10208, EC 4.2.1.59). Catalysed by 3-hydroxyacyl-[acyl-carrier-protein] dehydratase: fabZ.
- trans-2,3-Dehydroacyl-[acyl-carrier protein] <=> Acyl-[acyl-carrier protein]. Acyl-[acyl-carrier protein] + NAD+ <=> trans-2,3-Dehydroacyl-[acyl-carrier protein] + NADH + H+ (R01403, EC 1.3.1.9). Catalysed by enoyl-[acyl-carrier protein] reductase II: fabK.
- Hexadecanoyl-[acp] + Malonyl-[acyl-carrier protein] => 3-Oxostearoyl-[acp]. Hexadecanoyl-[acp] + Malonyl-[acyl-carrier protein] <=> 3-Oxostearoyl-[acp] + Acyl-carrier protein + CO2 (R07762, EC 2.3.1.179). Catalysed by 3-oxoacyl-[acyl-carrier-protein] synthase II: fabF.
- 3-Oxostearoyl-[acp] <=> (3R)-3-Hydroxyoctadecanoyl-[acyl-carrier protein]. 3-Oxostearoyl-[acp] + NADPH + H+ <=> (3R)-3-Hydroxyoctadecanoyl-[acyl-carrier protein] + NADP+ (R07763, EC 1.1.1.100). Catalysed by 3-oxoacyl-[acyl-carrier protein] reductase: fabG.
- (3R)-3-Hydroxyoctadecanoyl-[acyl-carrier protein] <=> (2E)-Octadecenoyl-[acp]. (3R)-3-Hydroxyoctadecanoyl-[acyl-carrier protein] <=> (2E)-Octadecenoyl-[acp] + H2O (R07764, EC 2.3.1.-, 4.2.1.-). Catalysed by 3-hydroxyacyl-[acyl-carrier-protein] dehydratase: fabZ.
- (2E)-Octadecenoyl-[acp] <=> Octadecanoyl-[acyl-carrier protein]. (2E)-Octadecenoyl-[acp] + NADH + H+ <=> Octadecanoyl-[acyl-carrier protein] + NAD+ (R07765, EC 1.3.1.9). Catalysed by enoyl-[acyl-carrier protein] reductase II: fabK.
- trans-Dec-2-enoyl-[acp] <=> cis-Dec-3-enoyl-[acp] (R07639, EC 5.3.3.14). Catalysed by trans-2-decenoyl-[acyl-carrier protein] isomerase: Sinf_0313.

## Modules complete in this genome
- Fatty acid biosynthesis, initiation (M00082)
- Fatty acid biosynthesis, elongation (M00083)
